16S rRNA modification in Actinopolymorpha singaporensis DSM 22024

Genome GCF_900104745.1 (Actinomycetota); 10 of 16 orthologous groups present.

- RsmA, 16S rRNA A1518 and A1519 N6-dimethyltransferase RsmA/KsgA/DIM1 (COG0030; EC 2.1.1.182): BLU27_RS00500 (WP_092649523.1, 320 aa), BLU27_RS02610 (WP_092650210.1, 285 aa), BLU27_RS03025 (WP_092650357.1, 265 aa)
  adenosine(1518)/adenosine(1519) in 16S rRNA + 4 S-adenosyl-L-methionine = N(6)-dimethyladenosine(1518)/N(6)-dimethyladenosine(1519) in 16S rRNA + 4 S-adenosyl-L-homocysteine + 4 H(+)
- RsmB, 16S rRNA C967 or C1407 C5-methylase, RsmB/RsmF family (COG0144; EC 2.1.1.176): BLU27_RS20220 (WP_092655231.1, 501 aa)
  cytidine(967) in 16S rRNA + S-adenosyl-L-methionine = 5-methylcytidine(967) in 16S rRNA + S-adenosyl-L-homocysteine + H(+)
- RsmC, 16S rRNA G1207 or 23S rRNA G1835 methylase RsmC/RlmG (COG2813; EC 2.1.1.172;EC 2.1.1.174): BLU27_RS13630 (WP_092653856.1, 200 aa), BLU27_RS16935 (WP_092654657.1, 473 aa)
  guanosine(1207) in 16S rRNA + S-adenosyl-L-methionine = N(2)-methylguanosine(1207) in 16S rRNA + S-adenosyl-L-homocysteine + H(+); guanosine(1835) in 23S rRNA + S-adenosyl-L-methionine = N(2)-methylguanosine(1835) in 23S rRNA + S-adenosyl-L-homocysteine + H(+)
- RsmD, 16S rRNA G966 N2-methylase RsmD (COG0742; EC 2.1.1.171): BLU27_RS25985 (WP_092656216.1, 196 aa)
  guanosine(966) in 16S rRNA + S-adenosyl-L-methionine = N(2)-methylguanosine(966) in 16S rRNA + S-adenosyl-L-homocysteine + H(+)
- RsmG, 16S rRNA G527 N7-methylase RsmG (COG0357; EC 2.1.1.170): BLU27_RS05440 (WP_241827991.1, 219 aa)
  guanosine(527) in 16S rRNA + S-adenosyl-L-methionine = N(7)-methylguanosine(527) in 16S rRNA + S-adenosyl-L-homocysteine
- RmsH, 16S rRNA C1402 N4-methylase RsmH (COG0275; EC 2.1.1.199): BLU27_RS23695 (WP_092655850.1, 330 aa)
  cytidine(1402) in 16S rRNA + S-adenosyl-L-methionine = N(4)-methylcytidine(1402) in 16S rRNA + S-adenosyl-L-homocysteine + H(+)
- RsmI, 16S rRNA C1402 (ribose-2'-O) methylase RsmI (COG0313; EC 2.1.1.198): BLU27_RS00520 (WP_197681844.1, 279 aa)
  cytidine(1402) in 16S rRNA + S-adenosyl-L-methionine = 2'-O-methylcytidine(1402) in 16S rRNA + S-adenosyl-L-homocysteine + H(+)
- RimM, 16S rRNA maturation factor RimM (COG0806): BLU27_RS25760 (WP_092658295.1, 181 aa)
- RsuA, 16S rRNA U516 or 23S rRNA U2605 pseudouridylate synthase RsuA (COG1187; EC 5.4.99.19): BLU27_RS21125 (WP_092655396.1, 244 aa)
  uridine(516) in 16S rRNA = pseudouridine(516) in 16S rRNA
- YbeY, 16S rRNA maturation RNase YbeY (COG0319): BLU27_RS17605 (WP_092654769.1, 156 aa)
Not found in this genome: RsmE (COG1385), IMP4 (COG2136), Nop10 (COG2260), Tsr3 (COG2042), GAR1 (COG3277), RlmE (COG0293)
